# Cell cycle organisation > mitosis and meiosis > chromatin condensation > condensin II complex > component CAP-D2B

Organism: Lonicera japonica
Source: MapMan bin assignment (PLAZA 5.0)

Genes assigned to this bin (1):
- Lj6C678T4

Identifier: 13.3.1.3.1
Parent bin: Cell cycle organisation > mitosis and meiosis > chromatin condensation > condensin II complex
